AGORA2 Staphylococcus warneri L37603, a genome-scale metabolic model of Staphylococcus warneri L37603: subsystems with one or two reactions

Polycyclic aromatic hydrocarbon degradation
- 1-Hydroxy-2-naphthoate + 2 H+ + NADH + O2 => 1,2-Naphthalenediol + CO2 + H2O + NAD+ in the cytosol. Salicylate hydroxylase (EC 1.14.13.1), encoded by STAWA0001_RS00845.
- H+ + NADH + O2 + Salicylic acid, o-Hydroxybenzoic acid => Catechol + CO2 + H2O + NAD+ in the cytosol. salicylate,NADH:oxygen oxidoreductase (1-hydroxylating, decarboxylating) (EC 1.14.13.1), encoded by STAWA0001_RS00845.

Benzoate degradation
- 2-Hydroxymuconate <=> 4-Oxalocrotonate in the cytosol. 4-oxalocrotonate tautomerase (EC 5.3.2.6), encoded by D3P10_RS07155 or STAWA0001_RS06100.
- 2-Carboxy-2,5-dihydro-5-oxofuran-2-acetate + H+ => 5-Oxo-4,5-dihydrofuran-2-acetate + CO2 in the cytosol. 4-carboxymuconolactone decarboxylase (EC 4.1.1.44), encoded by WP_002451333.1.

Zeatin biosynthesis
- ATP + Dimethylallyl diphosphate + H+ <=> Isopentenyladenosine-5-triphosphate + Diphosphate in the cytosol. 2-Isopentenyl-diphosphate:ATP delta2-isopentenyltransferase, encoded by STAWA0001_RS08330 or WP_002451748.1.
- ADP + Dimethylallyl diphosphate + H+ <=> Isopnetenyladenosine-5-diphosphate + Diphosphate in the cytosol. 2-Isopentenyl-diphosphate:ADP delta2-isopentenyltransferase, encoded by WP_002451748.1 or STAWA0001_RS08330.

D-Arginine and D-ornithine metabolism
- 2-Oxocarboxylate + D-arginine <=> 5-Guanidino-2-oxopentanoate + D-Amino acid + H+ in the cytosol. D-Arginine:2-oxoglutarate aminotransferase, encoded by WP_002452161.1.
- 2-Oxocarboxylate + D-ornithinium(1+) <=> 5-amino-2-oxopentanoic acid + D-Amino acid + H+ in the cytosol. D-Ornithine:2-oxoglutarate aminotransferase, encoded by WP_002452161.1.

Toluene degradation
- (Hydroxymethylphenyl)succinyl-CoA + NAD+ <=> Benzoylsuccinyl-CoA + H+ + NADH in the cytosol. (3S)-3-Hydroxyacyl-CoA:NAD+ oxidoreductase, encoded by STAWA0001_RS00785 or WP_002450253.1.
- 4-Methylmuconolactone <=> 3-Methylmuconolactone in the cytosol. 4-Carboxymethyl-4-methylbut-2-en-1,4-olide methylmutase, encoded by WP_002450719.1.

Aminobenzoate degradation
- 4-nitrophenyl phosphate(2-) + H2O => H+ + phosphate + 4-Hydroxynitrobenzene, p-Nitrophenol in the cytosol. 4-Nitrophenyl phosphate phosphohydrolase (EC 3.1.3.1, 3.1.3.2, 3.1.3.41), encoded by STAWA0001_RS09900 or WP_002450435.1 or WP_002452058.1 or STAWA0001_RS06485 or WP_002451403.1.
- Benzamide + H2O => benzoate + Ammonium in the cytosol. Acylamide aminohydrolase (EC 3.5.1.4), encoded by STAWA0001_RS07405.

Methane metabolism
- formaldehyde + D-ribulose 5-phosphate(2-) <=> D-arabino-6-Phospho-hex-3-ulose in the cytosol. D-arabino-3-Hexulose 6-phosphate formaldehyde-lyase (EC 4.1.2.43), encoded by STAWA0001_RS04995.
- D-arabino-6-Phospho-hex-3-ulose <=> D-Fructose 6-phosphate in the cytosol. 6-phospho-3-hexuloisomerase (EC 5.3.1.27), encoded by STAWA0001_RS04990.

Plant polysaccharide degradation
- Apigenin 7-O-beta-D-glucoside + UDP-apiose <=> Apigenin 7-O-[beta-D-apiosyl-(1->2)-beta-D-glucoside] + H+ + UDP in the cytosol. UDP-apiose:apigenin 7-O-beta-D-glucoside 2-O-beta-D-apiofuranosyltransferase, encoded by STAWA0001_RS08625.
- H2O + Sucrose => D-Fructose + D-glucose in the cytosol. sucrose hydrolyzing enzyme (EC 3.2.1.26), encoded by WP_002451925.1.

Steroid metabolism
- Acetyl-CoA + cortisol <=> CoA + Hydrocortisone acetate in the cytosol. Acetyl-CoA:cortisol O-acetyltransferase, encoded by WP_002451204.1.
- 25(S)-trihydroxycoprostanoyl-CoA + NAD+ <=> 3a,7a-Dihydroxy-5b-24-oxocholestanoyl-CoA + H+ + NADH in the cytosol. 3alpha,7alpha,24-trihydroxy-5beta-cholestanoyl-CoA oxidoreductase (NAD), encoded by STAWA0001_RS00785 or WP_002450253.1.

N-glycan degradation
- CMP-N-acetyl-beta-neuraminate(2-) + alpha-N-acetylneuraminosyl-(2->3)-beta-D-galactosyl-(1->4)-beta-D-glucosylceramide(1-) <=> CMP + GD3 + H+ in the cytosol. CMP-N-acetylneuraminate:alpha-N-acetylneuraminyl-2,3-beta-D-galactoside alpha-2,8-N-acetylneuraminyltransferase, encoded by STAWA0001_RS09190.
- alpha-N-Acetylneuraminyl-2,3-beta-D-galactosyl-R + CMP-N-acetyl-beta-neuraminate(2-) <=> alpha-N-Acetylneuraminyl-2,8-alpha-N-acetylneuraminyl-2,3-beta-D- galactosyl-R + CMP + H+ in the cytosol. CMP-N-acetylneuraminate:alpha-N-acetylneuraminyl-2,3-beta-D-galactoside alpha-2,8-N-acetylneuraminyltransferase, encoded by STAWA0001_RS09190.

Indole alkaloid biosynthesis
- 17-O-Acetylnorajmaline + NADP+ <=> 1,2-Dihydrovomilenine + 2 H+ + NADPH in the cytosol. 17-O-acetylnorajmaline:NADP+ oxidoreductase, encoded by WP_002452072.1.

Atrazine degradation
- Biuret + H2O <=> Allophanate + Ammonium in the cytosol. biuret amidohydrolase, encoded by def or STAWA0001_RS02505 or WP_002450594.1 or STAWA0001_RS02990.
- Biuret + H2O + H+ <=> CO2 + Ammonium + Urea in the cytosol. Biuret amidohydrolase, encoded by STAWA0001_RS02505 or def or STAWA0001_RS02990 or WP_002450594.1.

C5-branched dibasic acid metabolism
- (3S)-Citryl-CoA <=> Acetyl-CoA + H+ + Oxaloacetate in the cytosol. (3S)-citryl-CoA oxaloacetate-lyase (acetyl-CoA-forming), encoded by WP_002450957.1 or STAWA0001_RS04315.
- 2-Oxobutanoate + CO2 <=> H+ + Methyloxaloacetate in the cytosol. methyloxaloacetate carboxy-lyase (2-oxobutanoate-forming), encoded by STAWA0001_RS04900 or WP_002451077.1.

Oxidative phosphorylation
- 4 H+ [cytosol] + 0.5 O2 [cytosol] + Ubiquinol-8 [cytosol] => H2O [cytosol] + 4 H+ [extracellular space] + Ubiquinone-8 [cytosol]. Cytochrome Cbb3 oxidase (Ubiquinol) (EC 1.10.3.10), encoded by 596319.3.628_12.peg or 596319.3.629_11.peg or 596319.3.630_9.peg or 596319.3.631_10.peg.
- H2O + Diphosphate => H+ + 2 phosphate in the cytosol. Inorganic Diphosphatase (EC 3.6.1.1), encoded by WP_002452257.1 or STAWA0001_RS10945.

Nicotine degradation
- 2,3-Dimethylmalate <=> Propionate + Pyruvate in the cytosol. 2,3-Dimethylmalate pyruvate-lyase, encoded by menB.
- Methylitaconate <=> 2,3-Dimethylmaleate in the cytosol. Methylitaconate delta2-delta3-isomerase, encoded by WP_002450348.1.

tRNA Charging
- L-Glutamyl-tRNA(Glu) + H+ + NADPH => L-Glutamate 1-semialdehyde + NADP+ + tRNA (Glu) in the cytosol. glutamyl-tRNA reductase (EC 1.2.1.70), encoded by STAWA0001_RS08505 or WP_002451776.1.
- ATP + L-glutamate + tRNA (Glu) => AMP + L-Glutamyl-tRNA(Glu) + Diphosphate in the cytosol. Glutamyl-tRNA synthetase (EC 6.1.1.17), encoded by STAWA0001_RS05525.

Geraniol degradation
- H2O + NAD+ + trans-Citral <=> Geranic acid + 2 H+ + NADH in the cytosol. geranial:NAD+ oxidoreductase, encoded by WP_002451355.1 or STAWA0001_RS06245.
- 3-Hydroxy-5-methylhex-4-enoyl-CoA + NAD+ <=> 5-Methyl-3-oxo-4-hexenoyl-CoA + H+ + NADH in the cytosol. 3-hydroxy-5-methylhex-4-enoyl-CoA:NAD+ oxidoreductase, encoded by STAWA0001_RS00785 or WP_002450253.1.

Arachidonic acid metabolism
- 5(S)-HPETE(1-) + 2 Reduced glutathione => 5(S)-HETE + Oxidized glutathione + H2O in the cytosol. Glutathione Peroxidase (EC 1.11.1.9), encoded by D3P10_RS07410.

Biosynthesis of siderophore group nonribosomal peptides
- H2O + Isochorismate => 2,3-Dihydro-2,3-dihydroxybenzoate + Pyruvate in the cytosol. isochorismatase (EC 3.3.2.1), encoded by WP_002452258.1 or WP_002451401.1.

Lipopolysaccharide biosynthesis
- CTP + 3-Deoxy-D-manno-2-octulosonate => CMP-3-deoxy-D-manno-octulosonate + Diphosphate in the cytosol. 3-deoxy-manno-octulosonate cytidylyltransferase (EC 2.7.7.38), encoded by WP_002450551.1 or STAWA0001_RS02280.

Taurine and hypotaurine metabolism
- L-cysteate(1-) + H+ => CO2 + Taurine in the cytosol. 3-Sulfoalanine Carboxy-Lyase (EC 4.1.1.15, 4.1.1.29), encoded by STAWA0001_RS08165.
- L-arginine + Taurine <=> Ornithine + Taurocyamine in the cytosol. L-arginine:taurine amidinotransferase, encoded by STAWA0001_RS10375 or WP_002452135.1.

Ascorbate and aldarate metabolism
- L-gulono-1,4-lactone + H2O <=> L-gulonate + H+ in the cytosol. L-Gulono-1,4-lactone lactonohydrolase, encoded by WP_002451736.1.

Histone phosphorylation
- Protein serine <=> [Protein]-D-serine in the cytosol. [Protein]-L-serine epimerase, encoded by WP_002450642.1 or STAWA0001_RS02740.
- ATP + Protein histidine => ADP + H+ + Protein N-pros-phosphohistidine in the cytosol. ATP:protein-L-histidine N(pi)-phosphotransferase, encoded by WP_002452203.1 or STAWA0001_RS10715.

Limonene and pinene degradation
- cis-2-Methyl-5-isopropylhexa-2,5-dienal + H2O + NAD+ <=> cis-2-Methyl-5-isopropylhexa-2,5-dienoic acid + 2 H+ + NADH in the cytosol. cis-2-Methyl-5-isopropylhexa-2,5-dienal dehydrogenase, encoded by WP_002451355.1 or STAWA0001_RS06245.
- H2O + NAD+ + trans-2-Methyl-5-isopropylhexa-2,5-dienal <=> 2 H+ + NADH + trans-2-Methyl-5-isopropylhexa-2,5-dienoic acid in the cytosol. trans-2-Methyl-5-isopropylhexa-2,5-dienal dehydrogenase, encoded by STAWA0001_RS06245 or WP_002451355.1.

Nitrogen metabolism
- NADH + 2 Nitric oxide + 2 O2 => H+ + NAD+ + 2 Nitrate in the cytosol. nitric oxide dioxygenase (EC 1.14.12.17), encoded by 596319.3.626_87.peg.
- NADPH + 2 Nitric oxide + 2 O2 => H+ + NADP+ + 2 Nitrate in the cytosol. nitric oxide dioxygenase (EC 1.14.12.17), encoded by 596319.3.626_87.peg.

Cyanoamino acid metabolism
- (Z)-Phenylacetaldehyde oxime <=> Benzyl cyanide + H2O in the cytosol. (Z)-phenylacetaldehyde-oxime hydro-lyase, encoded by WP_002450477.1 or STAWA0001_RS07675 or WP_002451360.1 or WP_002451627.1.

Lipoate metabolism
- ATP + Lipoate <=> lipoyl-AMP(1-) + Diphosphate in the cytosol. RE1944 (EC 2.3.1.65), encoded by STAWA0001_RS03260.

Isoquinoline alkaloid biosynthesis
- 1,2-Dehydroreticulinium + NADPH <=> NADP+ + (R)-Reticuline in the cytosol. (R)-reticuline:NADP+ oxidoreductase, encoded by D3P10_RS01195.
- S-Adenosyl-L-methionine + Phospholipid olefinic fatty acid <=> S-Adenosyl-L-homocysteine + H+ + Phospholipid methylene fatty acid in the cytosol. S-Adenosyl-L-methionine:unsaturated-phospholipid methyltransferase, encoded by STAWA0001_RS05195.

Others
- ATP + Dephospho-CoA + H+ <=> Adenine + 2-(5-triphosphoribosyl)-3-dephospho-CoA in the cytosol. triphosphoribosyl-dephospho-CoA synthase, encoded by STAWA0001_RS02585 or upp or STAWA0001_RS07840.
- H2O + Peptide-L-methionine + Oxidized thioredoxin <=> Peptide-L-methionine (R)-S-oxide + Reduced thioredoxin in the cytosol. Peptide-methionine thioredoxin-disulfide S-oxidoreductase, encoded by STAWA0001_RS05385.

Bile acid synthesis
- NAD+ + 5beta-cholestane-3alpha,7alpha,26-triol <=> H+ + NADH + 3alpha,7alpha-dihydroxy-5beta-cholestan-26-al in the cytosol. Alcohol Dehydrogenase Bile Acid Biosynthesis, encoded by WP_002450485.1 or WP_002450126.1.